A KEGG organism pathway
Organism: Fusarium oxysporum (Eukaryotes > Fungi > Ascomycetes > Sordariomycetes)
Derived from the reference map by orthology, which does not show that the pathway is active here.

## Reaction sequence 1
(1) L-Tyrosine => 3-(4-Hydroxyphenyl)pyruvate. L-Tyrosine + 2-Oxoglutarate <=> 3-(4-Hydroxyphenyl)pyruvate + L-Glutamate (R00734, EC 2.6.1.1, 2.6.1.5, 2.6.1.57, 2.6.1.9). Catalysed by histidinol-phosphate aminotransferase: FOXG_06353; aromatic amino acid aminotransferase I / 2-aminoadipate transaminase: FOXG_00100, FOXG_05640, FOXG_09911; aspartate aminotransferase, cytoplasmic: FOXG_02529, FOXG_08326, FOXG_10787, FOXG_13157, FOXG_15613, FOXG_16069, FOXG_18864; aspartate aminotransferase, mitochondrial: FOXG_12671. Alternatively: L-Tyrosine + H2O + Oxygen <=> 3-(4-Hydroxyphenyl)pyruvate + Ammonia + Hydrogen peroxide (R00729, EC 1.4.3.2). Catalysed by L-amino-acid oxidase: FOXG_05815, FOXG_15820.
(2) 3-(4-Hydroxyphenyl)pyruvate => Homogentisate. 3-(4-Hydroxyphenyl)pyruvate + Oxygen <=> Homogentisate + CO2 (R02521, EC 1.13.11.27). Catalysed by 4-hydroxyphenylpyruvate dioxygenase: FOXG_07706, FOXG_16770, FOXG_17732.
(3) Homogentisate => 4-Maleylacetoacetate. Homogentisate + Oxygen <=> 4-Maleylacetoacetate (R02519, EC 1.13.11.5). Catalysed by homogentisate 1,2-dioxygenase: FOXG_03463, FOXG_04831, FOXG_10758, FOXG_19494.
(4) 4-Maleylacetoacetate <=> 4-Fumarylacetoacetate (R03181, EC 5.2.1.2). Catalysed by maleylacetoacetate isomerase: FOXG_15752.
(5) 4-Fumarylacetoacetate => Acetoacetate + Fumarate. Acetoacetate + Fumarate <=> 4-Fumarylacetoacetate + H2O (R01364, EC 3.7.1.2). Catalysed by fumarylacetoacetase: FOXG_07486, FOXG_09135, FOXG_13280, FOXG_15753.

## Reaction sequence 2 (genes listed for only part of it)
(1) L-Tyrosine => 3,4-Dihydroxy-L-phenylalanine. L-Tyrosine + Oxygen <=> 3,4-Dihydroxy-L-phenylalanine + H2O (R00731, EC 1.14.18.1). Catalysed by tyrosinase: FOXG_04315, FOXG_04561, FOXG_05674, FOXG_06218, FOXG_07401, FOXG_09259, FOXG_13704, FOXG_16885, FOXG_16980, FOXG_18401, FOXG_20392.
(2) 3,4-Dihydroxy-L-phenylalanine => Dopamine. 3,4-Dihydroxy-L-phenylalanine <=> Dopamine + CO2 (R02080, EC 4.1.1.28). Catalysed by aromatic-L-amino-acid/L-tryptophan decarboxylase: FOXG_06362.
(3) Dopamine => L-Noradrenaline. Reaction R02535. No gene is listed for this step.
(4) L-Noradrenaline => L-Adrenaline. Reaction R02533. No gene is listed for this step.

## Further reactions
- 3,4-Dihydroxyphenylacetate => Homovanillate. S-Adenosyl-L-methionine + 3,4-Dihydroxyphenylacetate <=> S-Adenosyl-L-homocysteine + Homovanillate (R03304, EC 2.1.1.6). Catalysed by catechol O-methyltransferase: FOXG_01217, FOXG_13360.
- 5,6-Dihydroxyindole => Indole-5,6-quinone. 2 5,6-Dihydroxyindole + Oxygen <=> 2 Indole-5,6-quinone + 2 H2O (R04884, EC 1.14.18.1). Catalysed by tyrosinase: FOXG_04315, FOXG_04561, FOXG_05674, FOXG_06218, FOXG_07401, FOXG_09259, FOXG_13704, FOXG_16885, FOXG_16980, FOXG_18401, FOXG_20392.
- L-Tyrosine => Tyramine. L-Tyrosine <=> Tyramine + CO2 (R00736, EC 4.1.1.28). Catalysed by aromatic-L-amino-acid/L-tryptophan decarboxylase: FOXG_06362.
- Tyramine => 4-Hydroxyphenylacetaldehyde. Tyramine + H2O + Oxygen <=> 4-Hydroxyphenylacetaldehyde + Ammonia + Hydrogen peroxide (R02382, EC 1.4.3.21, 1.4.3.4). Catalysed by monoamine oxidase: FOXG_01323, FOXG_04546, FOXG_05615, FOXG_08435, FOXG_08947, FOXG_10151; primary-amine oxidase: FOXG_03900, FOXG_07443, FOXG_07464, FOXG_09943, FOXG_10711, FOXG_10821, FOXG_12247, FOXG_13026, FOXG_13316, FOXG_14339, FOXG_15141, FOXG_16935, FOXG_16995.
- 2,5-Dihydroxybenzoate => Maleylpyruvate. 2,5-Dihydroxybenzoate + Oxygen <=> Maleylpyruvate (R02656, EC 1.13.11.4). Catalysed by gentisate 1,2-dioxygenase: FOXG_04724, FOXG_09621.
- 3-Fumarylpyruvate => Pyruvate + Fumarate. 3-Fumarylpyruvate + H2O <=> Fumarate + Pyruvate (R01085, EC 3.7.1.5). Catalysed by acylpyruvate hydrolase: FOXG_01750.
- L-Tyrosine => Dopaquinone. 3,4-Dihydroxy-L-phenylalanine + L-Tyrosine + Oxygen <=> Dopaquinone + 3,4-Dihydroxy-L-phenylalanine + H2O (R02078, EC 1.14.18.1). Catalysed by tyrosinase: FOXG_04315, FOXG_04561, FOXG_05674, FOXG_06218, FOXG_07401, FOXG_09259, FOXG_13704, FOXG_16885, FOXG_16980, FOXG_18401, FOXG_20392.
- 2,4-Dihydroxyhept-2-enedioate => Succinate semialdehyde. Succinate semialdehyde + Pyruvate <=> 2,4-Dihydroxyhept-2-enedioate (R01647, EC 4.1.2.52). Catalysed by 4-hydroxy-2-oxoheptanedioate aldolase: FOXG_00168, FOXG_02530, FOXG_04635, FOXG_11671.
- Succinate semialdehyde => Succinate. Succinate semialdehyde + NAD+ + H2O <=> Succinate + NADH + H+ (R00713, EC 1.2.1.16). Catalysed by succinate-semialdehyde dehydrogenase / glutarate-semialdehyde dehydrogenase: FOXG_00814, FOXG_01322, FOXG_02077, FOXG_11436, FOXG_12985.
- Succinate semialdehyde => Succinate. Succinate semialdehyde + NADP+ + H2O <=> Succinate + NADPH + H+ (R00714, EC 1.2.1.16, 1.2.1.79). Catalysed by succinate-semialdehyde dehydrogenase / glutarate-semialdehyde dehydrogenase: FOXG_00814, FOXG_01322, FOXG_02077, FOXG_11436, FOXG_12985.
- Dopamine => 3,4-Dihydroxyphenylacetaldehyde. Dopamine + H2O + Oxygen <=> 3,4-Dihydroxyphenylacetaldehyde + Ammonia + Hydrogen peroxide (R04300, EC 1.4.3.21, 1.4.3.4). Catalysed by monoamine oxidase: FOXG_01323, FOXG_04546, FOXG_05615, FOXG_08435, FOXG_08947, FOXG_10151; primary-amine oxidase: FOXG_03900, FOXG_07443, FOXG_07464, FOXG_09943, FOXG_10711, FOXG_10821, FOXG_12247, FOXG_13026, FOXG_13316, FOXG_14339, FOXG_15141, FOXG_16935, FOXG_16995.
- Dopamine => 3-Methoxytyramine. S-Adenosyl-L-methionine + Dopamine <=> S-Adenosyl-L-homocysteine + 3-Methoxytyramine (R04301, EC 2.1.1.6). Catalysed by catechol O-methyltransferase: FOXG_01217, FOXG_13360.
- 3-Methoxytyramine => 3-Methoxy-4-hydroxyphenylacetaldehyde. 3-Methoxytyramine + H2O + Oxygen <=> 3-Methoxy-4-hydroxyphenylacetaldehyde + Hydrogen peroxide + Ammonia (R04890, EC 1.4.3.4). Catalysed by monoamine oxidase: FOXG_01323, FOXG_04546, FOXG_05615, FOXG_08435, FOXG_08947, FOXG_10151.
- L-Noradrenaline => 3,4-Dihydroxymandelaldehyde. L-Noradrenaline + H2O + Oxygen <=> 3,4-Dihydroxymandelaldehyde + Ammonia + Hydrogen peroxide (R02532, EC 1.4.3.4). Catalysed by monoamine oxidase: FOXG_01323, FOXG_04546, FOXG_05615, FOXG_08435, FOXG_08947, FOXG_10151.
- 3,4-Dihydroxymandelate <=> 3-Methoxy-4-hydroxymandelate. S-Adenosyl-L-methionine + 3,4-Dihydroxymandelate <=> S-Adenosyl-L-homocysteine + 3-Methoxy-4-hydroxymandelate (R04887, EC 2.1.1.6). Catalysed by catechol O-methyltransferase: FOXG_01217, FOXG_13360.
- L-Noradrenaline => L-Normetanephrine. S-Adenosyl-L-methionine + L-Noradrenaline <=> S-Adenosyl-L-homocysteine + L-Normetanephrine (R02534, EC 2.1.1.6). Catalysed by catechol O-methyltransferase: FOXG_01217, FOXG_13360.
- L-Normetanephrine => 3-Methoxy-4-hydroxyphenylglycolaldehyde. L-Normetanephrine + H2O + Oxygen <=> 3-Methoxy-4-hydroxyphenylglycolaldehyde + Ammonia + Hydrogen peroxide (R04893, EC 1.4.3.4). Catalysed by monoamine oxidase: FOXG_01323, FOXG_04546, FOXG_05615, FOXG_08435, FOXG_08947, FOXG_10151.
- L-Adrenaline => 3,4-Dihydroxymandelaldehyde. L-Adrenaline + H2O + Oxygen <=> 3,4-Dihydroxymandelaldehyde + Methylamine + Hydrogen peroxide (R02919, EC 1.4.3.4). Catalysed by monoamine oxidase: FOXG_01323, FOXG_04546, FOXG_05615, FOXG_08435, FOXG_08947, FOXG_10151.
- L-Adrenaline => L-Metanephrine. S-Adenosyl-L-methionine + L-Adrenaline <=> S-Adenosyl-L-homocysteine + L-Metanephrine (R02920, EC 2.1.1.6). Catalysed by catechol O-methyltransferase: FOXG_01217, FOXG_13360.
- L-Metanephrine => 3-Methoxy-4-hydroxyphenylglycolaldehyde. L-Metanephrine + H2O + Oxygen <=> 3-Methoxy-4-hydroxyphenylglycolaldehyde + Hydrogen peroxide + Methylamine (R04894, EC 1.4.3.4). Catalysed by monoamine oxidase: FOXG_01323, FOXG_04546, FOXG_05615, FOXG_08435, FOXG_08947, FOXG_10151.
- 3,4-Dihydroxyphenylethyleneglycol <=> 3,4-Dihydroxymandelaldehyde. 3,4-Dihydroxyphenylethyleneglycol + NAD+ <=> 3,4-Dihydroxymandelaldehyde + NADH + H+ (R04880, EC 1.1.1.1). Catalysed by S-(hydroxymethyl)glutathione dehydrogenase / alcohol dehydrogenase: FOXG_05205; alcohol dehydrogenase, propanol-preferring: FOXG_02761, FOXG_03863, FOXG_04369, FOXG_04702, FOXG_04801, FOXG_06821, FOXG_06859, FOXG_06962, FOXG_07153, FOXG_07163, FOXG_07414, FOXG_08815, FOXG_09858, FOXG_10782, FOXG_11929, FOXG_12790, FOXG_15302, FOXG_16151, FOXG_16228, FOXG_17476.
- 3,4-Dihydroxyphenylethyleneglycol => 3-Methoxy-4-hydroxyphenylethyleneglycol. S-Adenosyl-L-methionine + 3,4-Dihydroxyphenylethyleneglycol <=> S-Adenosyl-L-homocysteine + 3-Methoxy-4-hydroxyphenylethyleneglycol (R04881, EC 2.1.1.6). Catalysed by catechol O-methyltransferase: FOXG_01217, FOXG_13360.

The pathway described above: Tyrosine metabolism - Fusarium oxysporum
KEGG pathway fox00350
Class: Metabolism > Amino acid metabolism

## Modules complete in this genome
- Tyrosine degradation, tyrosine => homogentisate (M00044)
